A KEGG organism pathway
Organism: Anser cygnoides (swan goose) (Eukaryotes > Animals > Birds > Anseriformes)
The steps and any description are KEGG's general ones. This genome's genes are matched to them by orthology.

Reactions
* 1D-myo-Inositol 3-phosphate => myo-Inositol. 1D-myo-Inositol 3-phosphate + H2O <=> myo-Inositol + Orthophosphate (R01187, EC 3.1.3.25). Catalysed by myo-inositol-1(or 4)-monophosphatase: IMPA1 (106030565), IMPA2 (106034917).
* 1-Phosphatidyl-D-myo-inositol => 1,2-Diacyl-sn-glycerol + Inositol 1-phosphate. 1-Phosphatidyl-D-myo-inositol + H2O <=> Inositol 1-phosphate + 1,2-Diacyl-sn-glycerol (R03332, EC 3.1.4.11). Catalysed by phosphatidylinositol phospholipase C, gamma-1: 106042207, PLCG1 (106043486); phosphatidylinositol phospholipase C, delta: PLCD1 (106036853), PLCD4 (106039320), PLCD3 (106046916); phosphatidylinositol phospholipase C, beta: PLCB4 (106036606), PLCB1 (106036632), PLCB2 (106047056); phosphatidylinositol phospholipase C, gamma-2: PLCG2 (106044837); phosphatidylinositol phospholipase C, epsilon: PLCE1 (106042534); phosphatidylinositol phospholipase C, zeta: PLCZ1 (106030891).
* Inositol 1-phosphate => myo-Inositol. Inositol 1-phosphate + H2O <=> myo-Inositol + Orthophosphate (R01185, EC 3.1.3.25). Catalysed by myo-inositol-1(or 4)-monophosphatase: IMPA1, IMPA2.
* 1,2-Diacyl-sn-glycerol => Phosphatidate. ATP + 1,2-Diacyl-sn-glycerol <=> ADP + Phosphatidate (R02240, EC 2.7.1.107). Catalysed by diacylglycerol kinase (ATP): DGKI (106030990), DGKE (106034682), DGKH (106035053), DGKB (106037541), 106039158, DGKQ (106040134), DGKD (106040273), DGKZ (106043482), DGKK (106049530), DGKA (136788021).
* Phosphatidate => CDP-diacylglycerol. CTP + Phosphatidate <=> Diphosphate + CDP-diacylglycerol (R01799, EC 2.7.7.41). Catalysed by phosphatidate cytidylyltransferase: CDS2 (106047648), CDS1 (106048165).
* 1-Phosphatidyl-D-myo-inositol => 1-Phosphatidyl-1D-myo-inositol 4-phosphate. ATP + 1-Phosphatidyl-D-myo-inositol <=> ADP + 1-Phosphatidyl-1D-myo-inositol 4-phosphate (R03361, EC 2.7.1.67). Catalysed by phosphatidylinositol 4-kinase A: PI4KA (106031273); phosphatidylinositol 4-kinase type 2: PI4K2B (106035871), PI4K2A (106036982); phosphatidylinositol 4-kinase B: PI4KB (106049272).
* 1-Phosphatidyl-1D-myo-inositol 4-phosphate => 1-Phosphatidyl-D-myo-inositol 4,5-bisphosphate. ATP + 1-Phosphatidyl-1D-myo-inositol 4-phosphate <=> ADP + 1-Phosphatidyl-D-myo-inositol 4,5-bisphosphate (R03469, EC 2.7.1.68). Catalysed by 1-phosphatidylinositol-4-phosphate 5-kinase: PIP5K1B (106044156), PIP5K1C (106045672), 106049273.
* 1-Phosphatidyl-D-myo-inositol 4,5-bisphosphate => D-myo-Inositol 1,4,5-trisphosphate + 1,2-Diacyl-sn-glycerol. 1-Phosphatidyl-D-myo-inositol 4,5-bisphosphate + H2O <=> D-myo-Inositol 1,4,5-trisphosphate + 1,2-Diacyl-sn-glycerol (R03435, EC 3.1.4.11). Catalysed by phosphatidylinositol phospholipase C, gamma-1: 106042207, PLCG1; phosphatidylinositol phospholipase C, delta: PLCD1, PLCD4, PLCD3; phosphatidylinositol phospholipase C, beta: PLCB4, PLCB1, PLCB2; phosphatidylinositol phospholipase C, gamma-2: PLCG2; phosphatidylinositol phospholipase C, epsilon: PLCE1; phosphatidylinositol phospholipase C, zeta: PLCZ1.
* D-myo-Inositol 1,4,5-trisphosphate => 1D-myo-Inositol 1,4-bisphosphate. D-myo-Inositol 1,4,5-trisphosphate + H2O <=> 1D-myo-Inositol 1,4-bisphosphate + Orthophosphate (R03394, EC 3.1.3.56). Catalysed by inositol polyphosphate 5-phosphatase INPP5A: INPP5A (106047331).
* 1D-myo-Inositol 1,4-bisphosphate => myo-Inositol 4-phosphate. 1D-myo-Inositol 1,3,4-trisphosphate + H2O <=> D-myo-Inositol 3,4-bisphosphate + Orthophosphate (R03427, EC 3.1.3.57). Catalysed by inositol polyphosphate 1-phosphatase: INPP1 (125181260).
* myo-Inositol 4-phosphate => myo-Inositol. myo-Inositol 4-phosphate + H2O <=> myo-Inositol + Orthophosphate (R01186, EC 3.1.3.25). Catalysed by myo-inositol-1(or 4)-monophosphatase: IMPA1, IMPA2.
* D-myo-Inositol 1,4,5-trisphosphate => 1D-myo-Inositol 1,3,4,5-tetrakisphosphate. ATP + D-myo-Inositol 1,4,5-trisphosphate <=> ADP + 1D-myo-Inositol 1,3,4,5-tetrakisphosphate (R03433, EC 2.7.1.127). Catalysed by 1D-myo-inositol-triphosphate 3-kinase: ITPKB (106031632), ITPKA (106040743).
* 1D-myo-Inositol 1,3,4,5-tetrakisphosphate => 1D-myo-Inositol 1,3,4-trisphosphate. 1D-myo-Inositol 1,3,4,5-tetrakisphosphate + H2O <=> 1D-myo-Inositol 1,3,4-trisphosphate + Orthophosphate (R03430, EC 3.1.3.56). Catalysed by inositol polyphosphate 5-phosphatase INPP5A: INPP5A.
* 1D-myo-Inositol 1,3,4-trisphosphate => D-myo-Inositol 3,4-bisphosphate. 1D-myo-Inositol 1,4-bisphosphate + H2O <=> myo-Inositol 4-phosphate + Orthophosphate (R03393, EC 3.1.3.57). Catalysed by inositol polyphosphate 1-phosphatase: INPP1.
* 1D-myo-Inositol 1,3,4-trisphosphate => 1D-myo-Inositol 1,3,4,6-tetrakisphosphate. ATP + 1D-myo-Inositol 1,3,4-trisphosphate <=> ADP + 1D-myo-Inositol 1,3,4,6-tetrakisphosphate (R03429, EC 2.7.1.159). Catalysed by inositol-1,3,4-trisphosphate 5/6-kinase / inositol-tetrakisphosphate 1-kinase: ITPK1 (106033487).
* 1D-myo-Inositol 1,3,4,6-tetrakisphosphate => 1D-myo-Inositol 1,3,4,5,6-pentakisphosphate. ATP + 1D-myo-Inositol 1,3,4,6-tetrakisphosphate <=> ADP + 1D-myo-Inositol 1,3,4,5,6-pentakisphosphate (R03478, EC 2.7.1.140). Catalysed by inositol-polyphosphate multikinase: IPMK (106030987).
* 1D-myo-Inositol 1,3,4,5,6-pentakisphosphate => Phytic acid. Phytic acid + ADP <=> 1D-myo-Inositol 1,3,4,5,6-pentakisphosphate + ATP (R05202, EC 2.7.1.158). Catalysed by inositol-pentakisphosphate 2-kinase: IPPK (106049184).
* Phytic acid => 1-Diphosinositol pentakisphosphate. ATP + Phytic acid <=> ADP + 1-Diphosinositol pentakisphosphate (R05799, EC 2.7.4.24). Catalysed by inositol-hexakisphosphate/diphosphoinositol-pentakisphosphate 1-kinase: PPIP5K2 (106043742), PPIP5K1 (106048657).
* 1-Diphosinositol pentakisphosphate => 1D-myo-Inositol 1,5-bis(diphosphate) 2,3,4,6-tetrakisphosphate. ATP + 1-Diphosinositol pentakisphosphate <=> ADP + 1D-myo-Inositol 1,5-bis(diphosphate) 2,3,4,6-tetrakisphosphate (R10548, EC 2.7.4.21). Catalysed by inositol-hexakisphosphate 5-kinase: IP6K2 (106038069), IP6K3 (106046113), IP6K1 (106048768).
* Phytic acid => 5-PP-InsP5. ATP + Phytic acid <=> ADP + 5-PP-InsP5 (R09087, EC 2.7.4.21). Catalysed by inositol-hexakisphosphate 5-kinase: IP6K2, IP6K3, IP6K1.
* 5-PP-InsP5 => 1D-myo-Inositol 1,5-bis(diphosphate) 2,3,4,6-tetrakisphosphate. ATP + 5-PP-InsP5 <=> ADP + 1D-myo-Inositol 1,5-bis(diphosphate) 2,3,4,6-tetrakisphosphate (R08964, EC 2.7.4.24). Catalysed by inositol-hexakisphosphate/diphosphoinositol-pentakisphosphate 1-kinase: PPIP5K2, PPIP5K1.
* 1D-myo-Inositol 1,3,4-trisphosphate => D-myo-Inositol 1,3-bisphosphate. 1D-myo-Inositol 1,3,4-trisphosphate + H2O <=> D-myo-Inositol 1,3-bisphosphate + Orthophosphate (R10950, EC 3.1.3.66). Catalysed by inositol polyphosphate-4-phosphatase: INPP4A (106035699), INPP4B (106046672).
* D-myo-Inositol 1,3-bisphosphate => Inositol 1-phosphate. D-myo-Inositol 1,3-bisphosphate + H2O <=> Inositol 1-phosphate + Orthophosphate (R03330, EC 3.1.3.64). Catalysed by myotubularin: MTM1 (106037723).
* 1D-myo-Inositol 1,3,4,5-tetrakisphosphate => 1D-myo-Inositol 1,3,4,5,6-pentakisphosphate. ATP + 1D-myo-Inositol 1,3,4,5-tetrakisphosphate <=> ADP + 1D-myo-Inositol 1,3,4,5,6-pentakisphosphate (R10953, EC 2.7.1.151). Catalysed by inositol-polyphosphate multikinase: IPMK.
* D-myo-Inositol 1,4,5-trisphosphate => 1D-myo-Inositol 1,4,5,6-tetrakisphosphate. ATP + D-myo-Inositol 1,4,5-trisphosphate <=> ADP + 1D-myo-Inositol 1,4,5,6-tetrakisphosphate (R05800, EC 2.7.1.151). Catalysed by inositol-polyphosphate multikinase: IPMK.
* 1D-myo-Inositol 1,4,5,6-tetrakisphosphate => 1D-myo-Inositol 1,3,4,5,6-pentakisphosphate. ATP + 1D-myo-Inositol 1,4,5,6-tetrakisphosphate <=> ADP + 1D-myo-Inositol 1,3,4,5,6-pentakisphosphate (R05801, EC 2.7.1.151). Catalysed by inositol-polyphosphate multikinase: IPMK.
* 1-Phosphatidyl-D-myo-inositol 4,5-bisphosphate => 1-Phosphatidyl-1D-myo-inositol 4-phosphate. 1-Phosphatidyl-D-myo-inositol 4,5-bisphosphate + H2O <=> 1-Phosphatidyl-1D-myo-inositol 4-phosphate + Orthophosphate (R04404, EC 3.1.3.36). Catalysed by inositol polyphosphate 5-phosphatase INPP5B/F: OCRL (106037733), INPP5B (106038058); inositol polyphosphate 5-phosphatase INPP5E: INPP5E (106040740); synaptojanin: SYNJ2 (106034243), SYNJ1 (106043435).
* 1-Phosphatidyl-1D-myo-inositol 4-phosphate => 1-Phosphatidyl-1D-myo-inositol 3,4-bisphosphate. ATP + 1-Phosphatidyl-1D-myo-inositol 4-phosphate <=> ADP + 1-Phosphatidyl-1D-myo-inositol 3,4-bisphosphate (R05795, EC 2.7.1.154). Catalysed by phosphatidylinositol-4-phosphate 3-kinase: PIK3C2G (106030889), PIK3C2A (106033935), PIK3C2B (106041283); phosphoinositide-3-kinase regulatory subunit alpha/beta/delta: PIK3R3 (106033049), PIK3R1 (106042106), PIK3R2 (106045000).
* 1-Phosphatidyl-1D-myo-inositol 3,4-bisphosphate => 1-Phosphatidyl-1D-myo-inositol 3-phosphate. D-myo-Inositol 3,4-bisphosphate + H2O <=> 1D-myo-Inositol 3-phosphate + Orthophosphate (R04372, EC 3.1.3.66). Catalysed by inositol polyphosphate-4-phosphatase: INPP4A, INPP4B.
* 1-Phosphatidyl-1D-myo-inositol 3-phosphate => 1-Phosphatidyl-D-myo-inositol. 1-Phosphatidyl-1D-myo-inositol 3-phosphate + H2O <=> 1-Phosphatidyl-D-myo-inositol + Orthophosphate (R03363, EC 3.1.3.64, 3.1.3.67). Catalysed by myotubularin: MTM1; phosphatidylinositol-3,4,5-trisphosphate 3-phosphatase and dual-specificity protein phosphatase PTEN: PTEN (106030781).
* 1-Phosphatidyl-D-myo-inositol => 1-Phosphatidyl-1D-myo-inositol 3-phosphate. ATP + 1-Phosphatidyl-D-myo-inositol <=> ADP + 1-Phosphatidyl-1D-myo-inositol 3-phosphate (R03362, EC 2.7.1.137, 2.7.1.154). Catalysed by phosphatidylinositol 3-kinase: PIK3C3 (106037333); phosphatidylinositol-4-phosphate 3-kinase: PIK3C2G, PIK3C2A, PIK3C2B; phosphoinositide-3-kinase regulatory subunit alpha/beta/delta: PIK3R3, PIK3R1, PIK3R2.
* 1-Phosphatidyl-1D-myo-inositol 3-phosphate => 1-Phosphatidyl-1D-myo-inositol 3,5-bisphosphate. ATP + 1-Phosphatidyl-1D-myo-inositol 3-phosphate <=> ADP + 1-Phosphatidyl-1D-myo-inositol 3,5-bisphosphate (R05802, EC 2.7.1.150). Catalysed by 1-phosphatidylinositol-3-phosphate 5-kinase: PIKFYVE (106030055).
* 1-Phosphatidyl-1D-myo-inositol 3,5-bisphosphate => 1-Phosphatidyl-1D-myo-inositol 5-phosphate. 1-Phosphatidyl-1D-myo-inositol 3,5-bisphosphate + H2O <=> 1-Phosphatidyl-1D-myo-inositol 5-phosphate + Orthophosphate (R10928, EC 3.1.3.95). Catalysed by myotubularin: MTM1; myotubularin-related protein 1/2: MTMR2 (106034155), MTMR1 (106037722); myotubularin-related protein 3/4: MTMR4 (106041058), MTMR3 (106049047); myotubularin-related protein 6/7/8: MTMR7 (106035123), MTMR6 (106040394), MTMR8 (106047494); myotubularin-related protein 14: MTMR14 (106045072).
* 1-Phosphatidyl-1D-myo-inositol 5-phosphate => 1-Phosphatidyl-D-myo-inositol 4,5-bisphosphate. ATP + 1-Phosphatidyl-1D-myo-inositol 5-phosphate <=> ADP + 1-Phosphatidyl-D-myo-inositol 4,5-bisphosphate (R05803, EC 2.7.1.149). Catalysed by 1-phosphatidylinositol-5-phosphate 4-kinase: PIP4K2A (106030319), PIP4K2B (106048486), PIP4K2C (136788040).
* 1-Phosphatidyl-D-myo-inositol 4,5-bisphosphate => Phosphatidylinositol-3,4,5-trisphosphate. ATP + 1-Phosphatidyl-D-myo-inositol 4,5-bisphosphate <=> ADP + Phosphatidylinositol-3,4,5-trisphosphate (R04545, EC 2.7.1.153). Catalysed by phosphatidylinositol-4,5-bisphosphate 3-kinase catalytic subunit alpha/beta/delta: PIK3CA (106032026), PIK3CB (106040311), PIK3CD (106044285); phosphoinositide-3-kinase regulatory subunit alpha/beta/delta: PIK3R3, PIK3R1, PIK3R2.
* Phosphatidylinositol-3,4,5-trisphosphate => 1-Phosphatidyl-D-myo-inositol 4,5-bisphosphate. Phosphatidylinositol-3,4,5-trisphosphate + H2O <=> 1-Phosphatidyl-D-myo-inositol 4,5-bisphosphate + Orthophosphate (R04513, EC 3.1.3.67). Catalysed by phosphatidylinositol-3,4,5-trisphosphate 3-phosphatase and dual-specificity protein phosphatase PTEN: PTEN.
* 1-Phosphatidyl-D-myo-inositol 4,5-bisphosphate => 1-Phosphatidyl-1D-myo-inositol 5-phosphate. 1-Phosphatidyl-D-myo-inositol 4,5-bisphosphate + H2O <=> 1-Phosphatidyl-1D-myo-inositol 5-phosphate + Orthophosphate (R08981, EC 3.1.3.78). Catalysed by phosphatidylinositol-4,5-bisphosphate 4-phosphatase: PIP4P2 (106030630).
* Phosphatidylinositol-3,4,5-trisphosphate => 1-Phosphatidyl-1D-myo-inositol 3,4-bisphosphate. Phosphatidylinositol-3,4,5-trisphosphate + H2O <=> 1-Phosphatidyl-1D-myo-inositol 3,4-bisphosphate + Orthophosphate (R09827, EC 3.1.3.36, 3.1.3.86). Catalysed by inositol polyphosphate 5-phosphatase INPP5B/F: OCRL, INPP5B; phosphatidylinositol-3,4,5-trisphosphate 5-phosphatase 1: INPP5D (106040262); phosphatidylinositol-3,4,5-trisphosphate 5-phosphatase 2: 106042953, INPPL1 (125180051); inositol polyphosphate 5-phosphatase INPP5E: INPP5E; synaptojanin: SYNJ2, SYNJ1.
* 1-Phosphatidyl-1D-myo-inositol 3,4-bisphosphate => 1-Phosphatidyl-1D-myo-inositol 4-phosphate. 1-Phosphatidyl-1D-myo-inositol 3,4-bisphosphate + H2O <=> 1-Phosphatidyl-1D-myo-inositol 4-phosphate + Orthophosphate (R06875, EC 3.1.3.64). Catalysed by myotubularin: MTM1.
* 1-Phosphatidyl-1D-myo-inositol 4-phosphate => 1,2-Diacyl-sn-glycerol + 1D-myo-Inositol 1,4-bisphosphate. 1-Phosphatidyl-1D-myo-inositol 4-phosphate + H2O <=> 1D-myo-Inositol 1,4-bisphosphate + 1,2-Diacyl-sn-glycerol (R10952, EC 3.1.4.11). Catalysed by phosphatidylinositol phospholipase C, gamma-1: 106042207, PLCG1; phosphatidylinositol phospholipase C, delta: PLCD1, PLCD4, PLCD3; phosphatidylinositol phospholipase C, beta: PLCB4, PLCB1, PLCB2; phosphatidylinositol phospholipase C, gamma-2: PLCG2; phosphatidylinositol phospholipase C, epsilon: PLCE1; phosphatidylinositol phospholipase C, zeta: PLCZ1.
* 1-Phosphatidyl-1D-myo-inositol 4-phosphate => 1-Phosphatidyl-D-myo-inositol. 1-Phosphatidyl-1D-myo-inositol 4-phosphate + H2O <=> 1-Phosphatidyl-D-myo-inositol + Orthophosphate (R11680, EC 3.1.3.-). Catalysed by phosphatidylinositol 4-phosphatase: SACM1L (106038316); phosphatidylinositol 4-phosphatase: INPP5F (106045215).
* 1-Phosphatidyl-D-myo-inositol => 1-Phosphatidyl-1D-myo-inositol 5-phosphate. ATP + 1-Phosphatidyl-D-myo-inositol <=> ADP + 1-Phosphatidyl-1D-myo-inositol 5-phosphate (R10951, EC 2.7.1.150). Catalysed by 1-phosphatidylinositol-3-phosphate 5-kinase: PIKFYVE.

Other genes on the map
* CALM2 (106029779): calmodulin-2 [K02183]
* CALM1 (106036749): calmodulin-1 [K02183]
* 106038708: calmodulin, striated muscle [K02183]
* CALML4 (106043683): calmodulin-like protein 4 [K02183]
* CALM3 (136787514): calmodulin-3 [K02183]
* PRKCA (106034675): protein kinase C alpha type isoform X3 [K02677; EC 2.7.11.13]
* ITPR1 (106036713): inositol 1,4,5-trisphosphate-gated calcium channel ITPR1 isoform X1 [K04958]
* ITPR2 (106038242): inositol 1,4,5-triphosphate receptor type 2 [K04959]
* ITPR3 (106046157): inositol 1,4,5-trisphosphate receptor type 3 isoform X2 [K04960]
* BPNT2 (106039053): Golgi-resident adenosine 3',5'-bisphosphate 3'-phosphatase [K15759; EC 3.1.3.7]
* PRKCB (106046027): protein kinase C beta type isoform X1 [K19662; EC 2.7.11.13]
* 136788601: LOW QUALITY PROTEIN: protein kinase C gamma type-like [K19663; EC 2.7.11.13]
* 136789396: LOW QUALITY PROTEIN: protein kinase C gamma type-like [K19663; EC 2.7.11.13]

Name of this pathway: Phosphatidylinositol signaling system - Anser cygnoides (swan goose)
KEGG pathway acyg04070
Class: Environmental Information Processing > Signal transduction
